Glycosylphosphatidylinositol-anchor biosynthesis in Amazona aestiva

Class: Glycolipid biosynthesis. Proteins placed by automatic annotation (unreviewed entries).

Other members. Genes: AAES_110953 (A0A0Q3M7Y0), AAES_85228 (A0A0Q3MEQ4), AAES_84582 (A0A0Q3MFM7), AAES_41583 (A0A0Q3MS87), AAES_156068 (A0A0Q3PEC3), AAES_99773 (A0A0Q3PVM7), AAES_157077 (A0A0Q3QMV1), AAES_116295 (A0A0Q3QYW9), AAES_203327 (A0A0Q3RBW0), AAES_59852 (A0A0Q3TSX8), AAES_16218 (A0A0Q3U437), AAES_61397 (A0A0Q3UTC8)
